Organism: Petrotoga miotherma DSM 10691. Proteins placed by automatic annotation (unreviewed entries).

Member: ribonucleoside-diphosphate reductase (EC 1.17.4.1). Genes: X928_01870 (A0A2K1PG57)
  a 2'-deoxyribonucleoside 5'-diphosphate + [thioredoxin]-disulfide + H2O = a ribonucleoside 5'-diphosphate + [thioredoxin]-dithiol [RHEA:23252]

Pathway: DNA replication (genetic information processing) in Petrotoga miotherma DSM 10691.
